External stimuli response > pathogen > pattern-triggered immunity (PTI) network > bacterial elicitor response > protein kinase (PCRK)
Lonicera japonica, MapMan bin assignment (PLAZA 5.0)

Identifier: 26.9.1.1.3
Parent bin: External stimuli response > pathogen > pattern-triggered immunity (PTI) network > bacterial elicitor response

Genes assigned to this bin (4):
Lj2C17G4, Lj2C115T8, Lj3A983T63, Lj2C1063T8
